NAD(+) biosynthesis in Peptoanaerobacter stomatis

Class: Cofactor biosynthesis. Proteins placed by automatic annotation (unreviewed entries).

Sub-pathway: nicotinate D-ribonucleotide from nicotinate
Step 1 of 1: nicotinate phosphoribosyltransferase (EC 6.3.4.21). Genes: pncB (HMPREF1143_1322, J6HI80)
  5-phospho-alpha-D-ribose 1-diphosphate + nicotinate + ATP + H2O = nicotinate beta-D-ribonucleotide + ADP + phosphate + diphosphate [RHEA:36163]

Sub-pathway: deamido-NAD(+) from nicotinate D-ribonucleotide
Step 1 of 1: nicotinate-nucleotide adenylyltransferase (EC 2.7.7.18). Genes: nadD (HMPREF1143_2016, J6HEI9)
  nicotinate beta-D-ribonucleotide + ATP + H(+) = deamido-NAD(+) + diphosphate [RHEA:22860]

Sub-pathway: NAD(+) from deamido-NAD(+) (ammonia route)
Step 1 of 1: NAD(+) synthase (EC 6.3.1.5). Genes: nadE (HMPREF1143_1638, J5U620)
  deamido-NAD(+) + NH4(+) + ATP = AMP + diphosphate + NAD(+) + H(+) [RHEA:21188]
